Organism: Martelella endophytica. Proteins placed by automatic annotation (unreviewed entries).

Sub-pathway: protoheme from protoporphyrin-IX
Step 1 of 1: protoporphyrin ferrochelatase (EC 4.98.1.1); coproporphyrin ferrochelatase (EC 4.99.1.9). Genes: hemH (TM49_00925, A0A0D5LML8)
  heme b + 2 H(+) = protoporphyrin IX + Fe(2+) [RHEA:22584]
  Fe-coproporphyrin III + 2 H(+) = coproporphyrin III + Fe(2+) [RHEA:49572]

Pathway: protoheme biosynthesis (porphyrin-containing compound metabolism) in Martelella endophytica.
